Organism: Neorhizobium galegae bv. orientalis str. HAMBI 540. Proteins placed by automatic annotation (unreviewed entries).

Member: N-acetylmuramic acid 6-phosphate etherase (EC 4.2.1.126). Genes: murQ (RG540_CH23640, A0A068SQE8)
  N-acetyl-D-muramate 6-phosphate + H2O = N-acetyl-D-glucosamine 6-phosphate + (R)-lactate [RHEA:26410]

Pathway: N-acetylmuramate degradation (amino-sugar metabolism) in Neorhizobium galegae bv. orientalis str. HAMBI 540.
